# Fructose and mannose metabolism - Streptomyces vinaceusdrappus
KEGG pathway svq00051
Organism: Streptomyces vinaceusdrappus (Prokaryotes > Bacteria > Actinomycetota > Streptomyces)
The steps and any description are KEGG's general ones. This genome's genes are matched to them by orthology.
Only part of this genome's gene assignments is listed here.
Class: Metabolism > Carbohydrate metabolism

Reactions:
  D-Mannose 1-phosphate => GDP-mannose. GTP + D-Mannose 1-phosphate <=> Diphosphate + GDP-mannose (R00885, EC 2.7.7.13). Catalysed by mannose-1-phosphate guanylyltransferase: N6Q81_03430.
  D-Fructose 1,6-bisphosphate => D-Fructose 6-phosphate. D-Fructose 1,6-bisphosphate + H2O <=> D-Fructose 6-phosphate + Orthophosphate (R00762, EC 3.1.3.11). Catalysed by fructose-1,6-bisphosphatase II: glpX (N6Q81_22665).
  D-Fructose 1-phosphate => D-Fructose 1,6-bisphosphate. ATP + D-Fructose 1-phosphate <=> ADP + D-Fructose 1,6-bisphosphate (R13203, EC 2.7.1.56). Catalysed by 1-phosphofructokinase: pfkB (N6Q81_14955).
  L-Rhamnose <=> L-Rhamnulose (R02437, EC 5.3.1.14). Catalysed by L-rhamnose isomerase / sugar isomerase: rhaI (N6Q81_30950).
  alpha-D-Glucose <=> D-Fructose (R00878, EC 5.3.1.5). Catalysed by xylose isomerase: xylA (N6Q81_05360).
  D-Sorbitol => alpha-D-Glucose. D-Sorbitol + Oxygen <=> alpha-D-Glucose + Hydrogen peroxide (R11620, EC 1.1.3.41). Catalysed by alditol oxidase: N6Q81_27245.
  D-Allose 6-phosphate <=> D-Allulose 6-phosphate (R09030, EC 5.3.1.6). Catalysed by ribose 5-phosphate isomerase B: N6Q81_05605.
